Organism: Falco tinnunculus. Proteins placed by automatic annotation (unreviewed entries).

Sub-pathway: L-arginine from L-ornithine and carbamoyl phosphate
Step 2 of 3: argininosuccinate synthase (EC 6.3.4.5). Genes: ENSFTIG00000008626.1 (A0A8C4UI20)
  L-citrulline + L-aspartate + ATP = 2-(N(omega)-L-arginino)succinate + AMP + diphosphate + H(+) [RHEA:10932]

Pathway: L-arginine biosynthesis (amino-acid biosynthesis) in Falco tinnunculus.
